Arginine biosynthesis - Marnyiella aurantia
KEGG pathway cbau00220
Organism: Marnyiella aurantia (Prokaryotes > Bacteria > Bacteroidota > Marnyiella)
Derived from the reference map by orthology, which does not show that the pathway is active here.
Only part of this genome's gene assignments is listed here.
Class: Metabolism > Amino acid metabolism

Reactions
- N-Acetyl-L-glutamate 5-semialdehyde => N-Acetylornithine. N-Acetylornithine + 2-Oxoglutarate <=> N-Acetyl-L-glutamate 5-semialdehyde + L-Glutamate (R02283, EC 2.6.1.11). Catalysed by acetylornithine/N-succinyldiaminopimelate aminotransferase: H1R16_04445.
- Ammonia => L-Glutamine. ATP + L-Glutamate + Ammonia <=> ADP + Orthophosphate + L-Glutamine (R00253, EC 6.3.1.2). Catalysed by glutamine synthetase: H1R16_08020.
- L-Glutamine => Carbamoyl phosphate. 2 ATP + L-Glutamine + HCO3- + H2O <=> 2 ADP + Orthophosphate + L-Glutamate + Carbamoyl phosphate (R00575, EC 6.3.5.5). Catalysed by carbamoyl-phosphate synthase large subunit: carB (H1R16_03395); carbamoyl-phosphate synthase small subunit: carA (H1R16_03405).
- L-Glutamate <=> Ammonia. L-Glutamate + NADP+ + H2O <=> 2-Oxoglutarate + Ammonia + NADPH + H+ (R00248, EC 1.4.1.4). Catalysed by glutamate dehydrogenase (NADP+): gdhA (H1R16_07815).
- L-Glutamine => Ammonia. L-Glutamine + H2O <=> L-Glutamate + Ammonia (R00256, EC 6.3.5.5). Catalysed by carbamoyl-phosphate synthase large subunit: carB; carbamoyl-phosphate synthase small subunit: carA.
- 2-Oxoglutarate => L-Glutamate. L-Aspartate + 2-Oxoglutarate <=> Oxaloacetate + L-Glutamate (R00355, EC 2.6.1.1). Catalysed by aspartate aminotransferase: H1R16_01550, H1R16_04900.
